Biotin biosynthesis in Mycolicibacterium peregrinum

Class: Cofactor biosynthesis. Proteins placed by automatic annotation (unreviewed entries).

Sub-pathway: 7,8-diaminononanoate from 8-amino-7-oxononanoate (SAM route)
Step 1 of 1: adenosylmethionine--8-amino-7-oxononanoate transaminase (EC 2.6.1.62). Genes: bioA (EJD98_11685, A0A4Z0HUL3)
  (8S)-8-amino-7-oxononanoate + S-adenosyl-L-methionine = S-adenosyl-4-methylsulfanyl-2-oxobutanoate + (7R,8S)-7,8-diammoniononanoate [RHEA:16861]

Sub-pathway: biotin from 7,8-diaminononanoate
Step 1 of 2: dethiobiotin synthase (EC 6.3.3.3). Genes: bioD (EJD98_11675, A0A4Z0HNZ4)
  (7R,8S)-7,8-diammoniononanoate + CO2 + ATP = (4R,5S)-dethiobiotin + ADP + phosphate + 3 H(+) [RHEA:15805]
Step 2 of 2: biotin synthase (EC 2.8.1.6). Genes: bioB (EJD98_11650, A0A1A1ZCN1)
  (4R,5S)-dethiobiotin + (sulfur carrier)-SH + 2 reduced [2Fe-2S]-[ferredoxin] + 2 S-adenosyl-L-methionine = (sulfur carrier)-H + biotin + 2 5'-deoxyadenosine + 2 L-methionine + 2 oxidized [2Fe-2S]-[ferredoxin] [RHEA:22060]
